# RNA processing > mRNA silencing > miRNA pathway > RNA-induced silencing complex (RISC) assembly and export > assembly factor (SAD2/EMA1)

Organism: Manihot esculenta
Source: MapMan bin assignment (MapMan store resource 540)

Genes assigned to this bin (2):
- LOC110613308 (importin beta-like SAD2)
- LOC110626463 (importin beta-like SAD2)

Identifier: 16.5.2.2.4
Parent bin: RNA processing > mRNA silencing > miRNA pathway > RNA-induced silencing complex (RISC) assembly and export
